Amine and polyamine biosynthesis

Organism: Lathyrus sativus
Source: Plant Reactome R-LST-5096066; GO: amine biosynthetic process (GO:0009309)

Inferred computationally, by protein orthology, from the curated rice pathway; names of forms and residue numbers follow that pathway's proteins.

Parent pathway: Metabolism and regulation
Child pathways:
- Putrescine biosynthesis I
- Putrescine biosynthesis II
- Spermine biosynthesis
- Spermidine biosynthesis
- Allantoin degradation

Participating genes (sub-pathways included) (14): gene-LATHSAT_LOCUS10859, gene-LATHSAT_LOCUS1089, gene-LATHSAT_LOCUS1551, gene-LATHSAT_LOCUS16141, gene-LATHSAT_LOCUS16716, gene-LATHSAT_LOCUS19898, gene-LATHSAT_LOCUS20596, gene-LATHSAT_LOCUS24677, gene-LATHSAT_LOCUS27190, gene-LATHSAT_LOCUS27193, gene-LATHSAT_LOCUS28824, gene-LATHSAT_LOCUS371, gene-LATHSAT_LOCUS4848, gene-LATHSAT_LOCUS5164